L-arginine biosynthesis in Fonsecaea pedrosoi CBS 271.37

Class: Amino-acid biosynthesis. Proteins placed by automatic annotation (unreviewed entries).

Sub-pathway: L-arginine from L-ornithine and carbamoyl phosphate
Step 3 of 3: argininosuccinate lyase (EC 4.3.2.1). Genes: Z517_08456 (A0A0D2GD07)
  2-(N(omega)-L-arginino)succinate = fumarate + L-arginine [RHEA:24020]

Sub-pathway: N(2)-acetyl-L-ornithine from L-glutamate
Step 1 of 4: amino-acid N-acetyltransferase (EC 2.3.1.1). Genes: Z517_00789 (A0A0D2HLP9)
  L-glutamate + acetyl-CoA = N-acetyl-L-glutamate + CoA + H(+) [RHEA:24292]
Step 1 of 4: amino-acid N-acetyltransferase (EC 2.3.1.1); glutamate N-acetyltransferase (EC 2.3.1.35). Genes: Z517_10907 (A0A0D2DEQ4)
  L-glutamate + acetyl-CoA = N-acetyl-L-glutamate + CoA + H(+) [RHEA:24292]
  N(2)-acetyl-L-ornithine + L-glutamate = N-acetyl-L-glutamate + L-ornithine [RHEA:15349]

Not placed at a step:
Other members. Genes: Z517_10269 (A0A0D2EMD2), Z517_07961 (A0A0D2GBV0), Z517_03030 (A0A0D2HH47)
